# Mycoplasmopsis synoviae SD2

Carbohydrate-active enzymes of this genome, by CAZy family (locus or protein name [GenBank protein]).
Taxonomy ID: 2109
Lineage: cellular organisms; Bacteria; Bacillati; Mycoplasmatota; Mycoplasmoidales; Metamycoplasmataceae; Mycoplasmopsis
Glycoside Hydrolases (GH) in 3 proteins; Carbohydrate Esterases (CE) in 1 proteins

GH13
  OIE46_00660 [UZW64590.1]
GH33
  OIE46_01180 [UZW64683.1]
GH65
  OIE46_00655 [UZW64589.1]
CE9
  OIE46_01155 [UZW64679.1]